Glutathione biosynthesis in Sclerurus mexicanus

Class: Sulfur metabolism. Proteins placed by automatic annotation (unreviewed entries).

Sub-pathway: glutathione from L-cysteine and L-glutamate
Step 1 of 2: glutamate--cysteine ligase (EC 6.3.2.2). Genes: Gclc (SCLMEX_R04918, A0A7K8WHZ5)
  L-cysteine + L-glutamate + ATP = gamma-L-glutamyl-L-cysteine + ADP + phosphate + H(+) [RHEA:13285]
Step 2 of 2: glutathione synthase (EC 6.3.2.3). Genes: Gss (SCLMEX_R01467, A0A7K8W167)
  gamma-L-glutamyl-L-cysteine + glycine + ATP = glutathione + ADP + phosphate + H(+) [RHEA:13557]
  gamma-L-glutamyl-(2S)-2-aminobutanoate + glycine + ATP = ophthalmate + ADP + phosphate + H(+) [RHEA:72075]

Not placed at a step:
Other members. Genes: Gclm (SCLMEX_R14063, A0A7K8W260)
